chorismate biosynthesis I

Organism: Brachypodium distachyon
Source: BrachypodiumCyc table of 20230103 (computationally predicted pathway/genome database)

Reactions in order:
[3-dehydroquinate biosynthesis I]
1. phosphoenolpyruvate + D-erythrose 4-phosphate + H2O => 3-deoxy-D-arabino-heptulosonate 7-phosphate + phosphate (EC 2.5.1.54; DAHPSYN-RXN)
   enzyme: 3-deoxy-7-phosphoheptulonate synthase, encoded by Bradi1g21330, Bradi1g60750, Bradi3g33650, Bradi3g38670
2. 3-deoxy-D-arabino-heptulosonate 7-phosphate => 3-dehydroquinate + phosphate (EC 4.2.3.4; 3-DEHYDROQUINATE-SYNTHASE-RXN)
   enzyme: 3-dehydroquinate synthase, encoded by Bradi4g36503, Bradi4g36507
[chorismate biosynthesis from 3-dehydroquinate]
3. 3-dehydroquinate => H2O + 3-dehydroshikimate (EC 4.2.1.10; 3-DEHYDROQUINATE-DEHYDRATASE-RXN)
   no enzyme is linked to this step in the database
4. H+ + 3-dehydroshikimate + NADPH => shikimate + NADP+ (EC 1.1.1.25; SHIKIMATE-5-DEHYDROGENASE-RXN)
   enzyme: shikimate dehydrogenase, encoded by Bradi2g13170, Bradi4g05897
5. shikimate + ATP => H+ + shikimate 3-phosphate + ADP (EC 2.7.1.71; SHIKIMATE-KINASE-RXN)
   enzyme: shikimate kinase, encoded by Bradi1g45304, Bradi3g59237, Bradi5g23460
6. shikimate 3-phosphate + phosphoenolpyruvate => 5-enolpyruvoyl-shikimate 3-phosphate + phosphate (EC 2.5.1.19; 2.5.1.19-RXN)
   enzyme: 3-phosphoshikimate 1-carboxyvinyltransferase, encoded by Bradi1g51660
7. 5-enolpyruvoyl-shikimate 3-phosphate => phosphate + chorismate (EC 4.2.3.5; CHORISMATE-SYNTHASE-RXN)
   enzyme: chorismate synthase, encoded by Bradi1g67790

Genes (13): Bradi1g21330, Bradi1g60750, Bradi3g33650, Bradi3g38670, Bradi4g36503, Bradi4g36507, Bradi2g13170, Bradi4g05897, Bradi1g45304, Bradi3g59237, Bradi5g23460, Bradi1g51660, Bradi1g67790

Identifier: ARO-PWY
Synonyms: aromatic amino acid biosynthesis; shikimate pathway
Pathway class: Chorismate Biosynthesis
Sub-pathways: chorismate biosynthesis from 3-dehydroquinate; 3-dehydroquinate biosynthesis I
Linked pathways: D-erythrose 4-phosphate -> pentose phosphate pathway (non-oxidative branch) I
Evidence in the reference record: computational

Summary (from the reference record of this pathway):
Chorismate is an important intermediate that leads to the biosyntrhesis of several essential metabolites, including the aromatic amino acids L-phenylalanine, L-tyrosine and L-tryptophan, vitamins E and K, ubiquinone and certain siderophores [PMID 4200844, 2279393]. In this pathway, which is often referred to as the shikimate pathway, chorismate is synthesized from the central metabolite D-erythrose 4-phosphate. The pathway is found in prokaryotes (mostly bacteria) and several eukaryotes, including ascomycete fungi, apicomplexans, plants and algae [PMID 16963634]. The presence of the pathway in many parasites and pathogens, but not in metazoa, makes it a prime drug target [PMID 17348836]. The broad-spectrum systemic herbicide glyphosate, which is used to kill weeds (known best under the tradename Roundup) is an inhibitor of the enzyme 5-enolpyruvylshikimate-3-phosphate synthase (EC 2.5.1.19), which catalyzes a reaction in the pathway (the condensation of shikimate 3-phosphate and phosphoenolpyruvate to form 5-enolpyruvoyl-shikimate 3-phosphate). The organization and structure of the shikimate pathway enzymes varies between taxonomic groups [PMID 2824247], with a differential distribution of fused genes. In most prokaryotes the seven shikimate pathway enzymes are encoded as separate polypeptides. The plant enzymes (which are nucleus encoded, but assumed to function within the plastid) are also encoded as separate polypeptides, with the exception of AroD and AroE that have fused to a single bifunctional polypeptide. In contrast, all fungi, as well as the apicomplexan Toxoplasma gondii, possess a pentafunctional supergene which includes conserved domains homologous to the genes (in fusion order) AroB, AroA, AroL/K, AroD, and AroE [PMID 2825635, 14711585]. In Escherichia coli, the first reaction in the pathway is catalyzed by three separate enzymes, each of which is subject to feedback inhibition by one of the three amino acids that are synthesized from chorismate - L-phenylalanine, L-tyrosine and L-tryptophan. The enzyme subject to regulation by tryptophan (encoded by aroH) cannot be inhibited more than 60 percent, ensuring that sufficient enzymatic activity is present to permit synthesis of the other four metabolites synthesized from chorismate even in the presence of all three amino acids.
